D-alanine biosynthesis in Pseudoxanthomonas suwonensis 11-1

Class: Amino-acid biosynthesis. Proteins placed by automatic annotation (unreviewed entries).

Sub-pathway: D-alanine from L-alanine
Step 1 of 1: alanine racemase (EC 5.1.1.1). Genes: Psesu_0292 (E6WPX6)
  L-alanine = D-alanine [RHEA:20249]
